# IZUMO1
Organism: Canis lupus familiaris

Receptors in cell-cell communication lists:
1. IZUMO1R: listed by ConnectomeDB2025; inferred from the human pair; PMID 27309808, 30517645